Organism: Lotus japonicus
Source: MapMan bin assignment (MapMan store resource 543)

Genes assigned to this bin (1):
- lotjagi4g1v0384900

MapMan bin: Cytoskeleton organisation > actin and tubulin folding > CCT chaperonin folding complex > subunit alpha (CCT1)
Identifier: 20.3.1.1
Parent bin: Cytoskeleton organisation > actin and tubulin folding > CCT chaperonin folding complex
